Aminoacyl-tRNA synthetases in Salicibibacter kimchii NKC1-1

Genome GCF_003336365.1 (Bacilli); 22 of 26 orthologous groups present.

- AlaS, Alanyl-tRNA synthetase (COG0013; EC 6.1.1.7): DT065_RS18585 (WP_114375922.1, 879 aa)
- ArgS, Arginyl-tRNA synthetase (COG0018; EC 6.1.1.19): DT065_RS10570 (WP_114373189.1, 558 aa)
- AspS, Aspartyl-tRNA synthetase (COG0173; EC 6.1.1.12): DT065_RS18480 (WP_114375888.1, 595 aa)
- CysS, Cysteinyl-tRNA synthetase (COG0215; EC 6.1.1.16): DT065_RS11830 (WP_114373591.1, 468 aa)
- GatA, Asp-tRNAAsn/Glu-tRNAGln amidotransferase A subunit or related amidase (COG0154; EC 6.3.5.7): DT065_RS05940 (WP_114371659.1, 459 aa), DT065_RS05995 (WP_114371668.1, 432 aa), DT065_RS13450 (WP_114374250.1, 492 aa), DT065_RS15285 (WP_114374850.1, 486 aa), DT065_RS17185 (WP_227002654.1, 483 aa)
- GatB, Asp-tRNAAsn/Glu-tRNAGln amidotransferase B subunit (COG0064): DT065_RS17190 (WP_114375469.1, 477 aa)
- GatC, Asp-tRNAAsn/Glu-tRNAGln amidotransferase C subunit (COG0721): DT065_RS17180 (WP_114375465.1, 96 aa)
- GlyS, Glycyl-tRNA synthetase beta subunit (COG0751; EC 6.1.1.14): DT065_RS00795 (WP_114370020.1, 694 aa)
- GlyQ, Glycyl-tRNA synthetase alpha subunit (COG0752; EC 6.1.1.14): DT065_RS00790 (WP_114370018.1, 296 aa)
- HisS, Histidyl-tRNA synthetase (COG0124; EC 6.1.1.21): DT065_RS18475 (WP_114375886.1, 425 aa)
- IleS, Isoleucyl-tRNA synthetase (COG0060; EC 6.1.1.5): DT065_RS05095 (WP_114371459.1, 922 aa)
- LeuS, Leucyl-tRNA synthetase (COG0495; EC 6.1.1.4): DT065_RS08370 (WP_114372462.1, 808 aa)
- LysU, Lysyl-tRNA synthetase (class II) (COG1190; EC 6.1.1.6): DT065_RS11705 (WP_114373569.1, 498 aa)
- MetG, Methionyl-tRNA synthetase (COG0143; EC 6.1.1.10): DT065_RS11445 (WP_114376270.1, 657 aa)
- PheS, Phenylalanyl-tRNA synthetase alpha subunit (COG0016; EC 6.1.1.20): DT065_RS07245 (WP_114372092.1, 344 aa)
- PheT, Phenylalanyl-tRNA synthetase beta subunit (COG0072; EC 6.1.1.20): DT065_RS07240 (WP_114372090.1, 805 aa)
- ProS, Prolyl-tRNA synthetase (COG0442; EC 6.1.1.15): DT065_RS03110 (WP_114370791.1, 565 aa)
- SerS, Seryl-tRNA synthetase (COG0172; EC 6.1.1.11): DT065_RS11085 (WP_114373362.1, 423 aa)
- TrpS, Tryptophanyl-tRNA synthetase (COG0180; EC 6.1.1.2): DT065_RS06335 (WP_114371770.1, 325 aa)
- TyrS, Tyrosyl-tRNA synthetase (COG0162; EC 6.1.1.1): DT065_RS08070 (WP_114372361.1, 413 aa)
- ThrS, Threonyl-tRNA synthetase (COG0441; EC 6.1.1.3): DT065_RS07400 (WP_114376146.1, 645 aa)
- ValS, Valyl-tRNA synthetase (COG0525; EC 6.1.1.9): DT065_RS06970 (WP_114371993.1, 880 aa)
Not found in this genome: AsnS (COG0017), GRS1 (COG0423), LysS (COG1384), SepRS (COG2024)
